Coenzyme metabolism > chlorophyll metabolism > chlorophyll catabolism > chlorophyll b reductase complex > component NOL
Tarenaya hassleriana, MapMan bin assignment (PLAZA 5.0)

Identifier: 7.13.2.4.2
Parent bin: Coenzyme metabolism > chlorophyll metabolism > chlorophyll catabolism > chlorophyll b reductase complex

Genes assigned to this bin (1):
- THA.LOC104816482
